# GLYCOSYLTRANSFERASES_GT13

Organism: Gossypium arboreum
Source: PlantGSEA

GT13 GlycosylTransferases

Genes (2):
Cotton_A_15779, Cotton_A_27338
